One subsystem of EMBL GEMs Lentimicrobium saccharophilum TBC1, a genome-scale metabolic model of Lentimicrobium saccharophilum TBC1: 3 reactions and 3 genes.
The model file names no subsystems; reactions are grouped by the subsystem or pathway that their identifiers have in BiGG, VMH, KEGG or MetaCyc, so a group may be only a fragment of its pathway.

1. Deoxycytidine kinase, EC 2.7.1.145, 2.7.1.213, 2.7.1.74
   ATP + Deoxycytidine => ADP + DCMP + H+  (cytosol)
   Genes: WP_062038153.1

2. Deoxyinosine kinase
   ATP + Deoxyinosine => ADP + DIMP  (cytosol)
   Genes: WP_062044828.1

3. Phosphoribosylaminoimidazole synthetase, EC 6.3.3.1
   ATP + 2-(Formamido)-N1-(5-phospho-D-ribosyl)acetamidine => ADP + 5-amino-1-(5-phospho-D-ribosyl)imidazole + H+ + Phosphate  (cytosol)
   Genes: WP_062044703.1

Subsystem: Nucleotides and nucleic acids